# Cysteine and methionine metabolism - Neisseria weixii
KEGG pathway nwx00270
Organism: Neisseria weixii (Prokaryotes > Bacteria > Betaproteobacteria > Neisseria)
The steps and any description are KEGG's general ones. This genome's genes are matched to them by orthology.
Class: Metabolism > Amino acid metabolism

[Cysteine biosynthesis, serine => cysteine (module M00021, complete in this genome)]
Step 1: L-Serine <=> O-Acetyl-L-serine. L-Serine + Acetyl-CoA <=> O-Acetyl-L-serine + CoA (R00586, EC 2.3.1.30). Catalysed by serine O-acetyltransferase: cysE (CGZ65_11510).
Step 2: O-Acetyl-L-serine + Hydrogen sulfide => L-Cysteine. O-Acetyl-L-serine + Hydrogen sulfide <=> L-Cysteine + Acetate (R00897, EC 2.5.1.47). Catalysed by cysteine synthase: cysK (CGZ65_08950).

[Methionine biosynthesis, aspartate => homoserine => methionine (module M00017, partly present)]
Step 1: L-Aspartate => 4-Phospho-L-aspartate. ATP + L-Aspartate <=> ADP + 4-Phospho-L-aspartate (R00480, EC 2.7.2.4). Catalysed by aspartate kinase: CGZ65_03005.
Step 2: 4-Phospho-L-aspartate => L-Aspartate 4-semialdehyde. L-Aspartate 4-semialdehyde + Orthophosphate + NADP+ <=> 4-Phospho-L-aspartate + NADPH + H+ (R02291, EC 1.2.1.11). Catalysed by aspartate-semialdehyde dehydrogenase: asd (CGZ65_12175).
Step 3: L-Aspartate 4-semialdehyde <=> L-Homoserine. L-Homoserine + NAD+ <=> L-Aspartate 4-semialdehyde + NADH + H+ (R01773, EC 1.1.1.3). Catalysed by homoserine dehydrogenase: CGZ65_04710. Alternatively: L-Homoserine + NADP+ <=> L-Aspartate 4-semialdehyde + NADPH + H+ (R01775, EC 1.1.1.3). Catalysed by homoserine dehydrogenase: CGZ65_04710.
Step 4: L-Homoserine <=> O-Succinyl-L-homoserine. Reaction R01777. No gene is listed for this step.
Step 5: O-Succinyl-L-homoserine => L-Cystathionine. Reaction R03260. No gene is listed for this step.
Step 6: From the product of step 3: L-Homoserine => O-Phospho-L-homoserine. Reaction R01771. No gene is listed for this step.
Step 7: O-Phospho-L-homoserine => L-Cystathionine. Reaction R13363. No gene is listed for this step.
Step 8: L-Cystathionine => L-Homocysteine. Reaction R01286. No gene is listed for this step.
Step 9: L-Homocysteine => L-Methionine. 5-Methyltetrahydropteroyltri-L-glutamate + L-Homocysteine <=> Tetrahydropteroyltri-L-glutamate + L-Methionine (R04405, EC 2.1.1.14). Catalysed by 5-methyltetrahydropteroyltriglutamate--homocysteine methyltransferase: CGZ65_04145.

[Further reactions]
- S-Adenosyl-L-methionine => S-Adenosylmethioninamine. S-Adenosyl-L-methionine + H+ <=> S-Adenosylmethioninamine + CO2 (R00178, EC 4.1.1.50). Catalysed by S-adenosylmethionine decarboxylase: speD (CGZ65_07755).
- S-Adenosylmethioninamine => 5'-Methylthioadenosine. S-Adenosylmethioninamine + Putrescine <=> 5'-Methylthioadenosine + Spermidine (R01920, EC 2.5.1.16). Catalysed by spermidine synthase: CGZ65_07780, CGZ65_07845.
- 4-Methylthio-2-oxobutanoic acid => L-Methionine. 4-Methylthio-2-oxobutanoic acid + L-Glutamate <=> L-Methionine + 2-Oxoglutarate (R07396, EC 2.6.1.57). Catalysed by aromatic-amino-acid transaminase: CGZ65_09515.
- S-Adenosyl-L-methionine => S-Adenosyl-L-homocysteine. S-Adenosyl-L-methionine + DNA cytosine <=> S-Adenosyl-L-homocysteine + 5-Methylcytosine in DNA (R04858, EC 2.1.1.37). Catalysed by DNA (cytosine-5)-methyltransferase 1: CGZ65_04745, CGZ65_08605.
- 5'-S-Methyl-5'-thioinosine => S-Methyl-5-thio-D-ribose 1-phosphate. 5'-S-Methyl-5'-thioinosine + Orthophosphate <=> Hypoxanthine + S-Methyl-5-thio-D-ribose 1-phosphate (R09668, EC 2.4.2.44). Catalysed by 5'-methylthioinosine phosphorylase: CGZ65_07010.
- 2-Oxobutanoate <=> (S)-2-Aminobutanoate. (S)-2-Aminobutanoate + 2-Oxoglutarate <=> 2-Oxobutanoate + L-Glutamate (R10991, EC 2.6.1.42). Catalysed by branched-chain amino acid aminotransferase: CGZ65_11445.
- (S)-2-Aminobutanoate => gamma-L-Glutamyl-L-2-aminobutyrate. ATP + L-Glutamate + (S)-2-Aminobutanoate <=> ADP + Orthophosphate + gamma-L-Glutamyl-L-2-aminobutyrate (R10993, EC 6.3.2.2). Catalysed by glutamate---cysteine ligase: gshA (CGZ65_10420).
- O-Succinyl-L-homoserine => L-Homocysteine. O-Succinyl-L-homoserine + Hydrogen sulfide <=> L-Homocysteine + Succinate (R01288, EC 2.5.1.-). Catalysed by O-succinylhomoserine sulfhydrylase: metZ (CGZ65_09600).
- 3-Sulfino-L-alanine => 3-Sulfinylpyruvate. 3-Sulfino-L-alanine + 2-Oxoglutarate <=> 3-Sulfinylpyruvate + L-Glutamate (R02619, EC 2.6.1.1). Catalysed by aspartate aminotransferase: CGZ65_09415.
- L-Cysteine <=> Mercaptopyruvate. L-Cysteine + 2-Oxoglutarate <=> Mercaptopyruvate + Glutamate (R00896, EC 2.6.1.1). Catalysed by aspartate aminotransferase: CGZ65_09415.
- L-Cysteate <=> 3-Sulfopyruvate. L-Cysteate + 2-Oxoglutarate <=> 3-Sulfopyruvate + L-Glutamate (R02433, EC 2.6.1.1). Catalysed by aspartate aminotransferase: CGZ65_09415.
- L-Cysteine <=> D-Cysteine (R00903, EC 5.1.1.10). Catalysed by amino-acid racemase: CGZ65_10160.
- O-Phospho-L-serine <=> 3-Phosphonooxypyruvate. O-Phospho-L-serine + 2-Oxoglutarate <=> 3-Phosphonooxypyruvate + L-Glutamate (R04173, EC 2.6.1.52). Catalysed by phosphoserine aminotransferase: CGZ65_09815.
- O-Phospho-L-serine => L-Cysteine. O-Phospho-L-serine + Hydrogen sulfide <=> L-Cysteine + Orthophosphate (R07274, EC 2.5.1.47). Catalysed by cysteine synthase: cysK.
- L-Methionine S-oxide => L-Methionine. L-Methionine + Thioredoxin disulfide + H2O <=> L-Methionine S-oxide + Thioredoxin (R02025, EC 1.8.4.14). Catalysed by L-methionine (R)-S-oxide reductase: CGZ65_01850.

[Modules complete in this genome]
- Cysteine biosynthesis, serine => cysteine (M00021)
